Tricarboxylic acid cycle in Desulforamulus hydrothermalis Lam5 = DSM 18033

Class: Carbohydrate metabolism. Proteins placed by automatic annotation (unreviewed entries).

Sub-pathway: succinate from succinyl-CoA (ligase route)
Step 1 of 1: succinate--CoA ligase (ADP-forming) (EC 6.2.1.5); succinate--CoA ligase (GDP-forming) (EC 6.2.1.4). Genes: sucD (DESHY_110079, K8DXC1), sucC (DESHY_110080, K8EEB6)
  succinate + ATP + CoA = succinyl-CoA + ADP + phosphate [RHEA:17661]
  GTP + succinate + CoA = succinyl-CoA + GDP + phosphate [RHEA:22120]
